One subsystem of KBase model GCF_001042715.1, a genome-scale metabolic model of Andreesenella acetica: 14 reactions and 18 genes.
The model file names no subsystems; reactions are grouped by the subsystem or pathway that their identifiers have in BiGG, VMH, KEGG or MetaCyc, so a group may be only a fragment of its pathway.

reaction | equation | compartment | EC | gene rule | PMID
5-Amino-2-oxopentanoate:2-oxoglutarate aminotransferase | 2-Oxoglutarate + L-histidinol-phosphate <=> L-Glutamate + imidazole acetol-phosphate | cytosol | 2.6.1.9 | CACET_RS00895 | -
5-Formiminotetrahydrofolate:L-glutamate N-formiminotransferase | L-Glutamate + 5-Formiminotetrahydrofolate <=> Tetrahydrofolate + N-Formimino-L-glutamate | cytosol | 2.1.2.5 | CACET_RS01505 and CACET_RS15845 | -
1-(5-phospho-D-ribosyl)-ATP:diphosphate phospho-alpha-D-ribosyl-transferase | ATP + PRPP => PPi + H+ + Phosphoribosyl-ATP | cytosol | 2.4.2.17 | CACET_RS00885 or CACET_RS00880 | -
Phosphoribosyl-ATP pyrophosphohydrolase | H2O + Phosphoribosyl-ATP => PPi + 2 H+ + Phosphoribosyl-AMP | cytosol | 3.6.1.31 | CACET_RS00920 | -
1-(5-phospho-D-ribosyl)-AMP 1,6-hydrolase | H2O + Phosphoribosyl-AMP <=> phosphoribosylformiminoaicar-phosphate | cytosol | 3.5.4.19 | CACET_RS00920 | -
N-(5'-Phospho-D-ribosylformimino)-5-amino-1- (5''-phospho-D-ribosyl)-4-imidazolecarboxamide ketol-isomerase | H+ + phosphoribosylformiminoaicar-phosphate <=> phosphoribulosylformimino-AICAR-phosphate | cytosol | 5.3.1.16 | CACET_RS00910 | -
Imidazole-glycerol-3-phosphate synthase | L-Glutamine + phosphoribulosylformimino-AICAR-phosphate => L-Glutamate + 2 H+ + D-erythro-imidazol-glycerol-phosphate + AICAR | cytosol | 2.4.2.-, 4.1.3.-, 4.3.2.10 | CACET_RS00905 and CACET_RS00915 | -
D-erythro-1-(Imidazol-4-yl)glycerol 3-phosphate hydro-lyase | D-erythro-imidazol-glycerol-phosphate => H2O + imidazole acetol-phosphate | cytosol | 4.2.1.19 | CACET_RS00900 | -
L-Histidinol-phosphate phosphohydrolase | H2O + L-histidinol-phosphate => Phosphate + L-Histidinol | cytosol | 3.1.3.15 | CACET_RS07020 | -
L-Histidinol:NAD+ oxidoreductase | NAD + L-Histidinol <=> NADH + H+ + L-Histidinal | cytosol | 1.1.1.23 | CACET_RS00890 and CACET_RS06325 | -
L-Histidinal:NAD+ oxidoreductase | H2O + NAD + L-Histidinal => NADH + 2 H+ + L-Histidine | cytosol | 1.1.1.23 | CACET_RS00890 and CACET_RS06325 | -
L-histidine ammonia-lyase (urocanate-forming) | L-Histidine => NH3 + Urocanate | cytosol | 4.3.1.3 | CACET_RS18805 and CACET_RS18780 and CACET_RS07065 | -
4,5-Dihydro-4-oxo-5-imidazolepropanoate hydro-lyase | H+ + 4-Imidazolone-5-propanoate <=> H2O + Urocanate | cytosol | 4.2.1.49 | CACET_RS15850 | -
4-imidazolone-5-propanoate amidohydrolase | H2O + H+ + 4-Imidazolone-5-propanoate => N-Formimino-L-glutamate | cytosol | 3.5.2.7 | CACET_RS15840 | -

Genes: CACET_RS00895, CACET_RS18805, CACET_RS18780, CACET_RS07065, CACET_RS00885, CACET_RS00880, CACET_RS07020, CACET_RS00890, CACET_RS06325, CACET_RS00920, CACET_RS00910, CACET_RS15840, CACET_RS00905, CACET_RS00915, CACET_RS15850, CACET_RS00900, CACET_RS01505, CACET_RS15845

Subsystem: Histidine metabolism